L-cysteine biosynthesis in Coffea arabica

Class: Amino-acid biosynthesis. Proteins placed by automatic annotation (unreviewed entries).

Other members. Genes: LOC113689035 (A0A6P6SA94), LOC113693851 (A0A6P6SQY3), LOC113697086 (A0A6P6T2L6), LOC113700115 (A0A6P6TFJ4), LOC113702443 (A0A6P6TN30), LOC113742666 (A0A6P6XHD0), LOC113743425 (A0A6P6XJR6)
